MapMan bin: Protein homeostasis > autophagy > phagophore expansion > membrane shuttling > ATG9-2-18 membrane-recruiting complex > component ATG9
Species: Eragrostis curvula
Database: MapMan bin assignment (PLAZA 5.0)
Identifier: 19.3.3.5.1.1
Parent bin: Protein homeostasis > autophagy > phagophore expansion > membrane shuttling > ATG9-2-18 membrane-recruiting complex

Genes assigned to this bin (1):
- EJB05_07350
